Glycerol degradation via glycerol kinase pathway in Algisphaera agarilytica

Class: Polyol metabolism. Proteins placed by automatic annotation (unreviewed entries).

Sub-pathway: sn-glycerol 3-phosphate from glycerol
Step 1 of 1: glycerol kinase (EC 2.7.1.30). Genes: glpK (HNQ40_002214, A0A7X0H797)
  glycerol + ATP = sn-glycerol 3-phosphate + ADP + H(+) [RHEA:21644]
